Tricarboxylic acid cycle in Staphylococcus saprophyticus subsp. saprophyticus ATCC 15305 = NCTC 7292

Class: Carbohydrate metabolism. Proteins placed by automatic annotation (unreviewed entries).

Sub-pathway: oxaloacetate from (S)-malate (quinone route)
Step 1 of 1: malate dehydrogenase (quinone) (EC 1.1.5.4). Genes: mqo (SSP0539, Q49ZU0), mqo (SSP0156, Q4A0T8), mqo (SSP0081, Q4A102)
  (S)-malate + a quinone = a quinol + oxaloacetate [RHEA:46012]

Sub-pathway: isocitrate from oxaloacetate
Step 1 of 2: citrate synthase (unknown stereospecificity) (EC 2.3.3.16); citrate (Si)-synthase (EC 2.3.3.1). Genes: SSP1071 (Q49YC5)
  oxaloacetate + acetyl-CoA + H2O = citrate + CoA + H(+) [RHEA:16845]
Step 2 of 2: aconitate hydratase (EC 4.2.1.3); 2-methylisocitrate dehydratase (EC 4.2.1.99). Genes: SSP1408 (Q49XE4)
  citrate = D-threo-isocitrate [RHEA:10336]
  (2S,3R)-3-hydroxybutane-1,2,3-tricarboxylate = 2-methyl-cis-aconitate + H2O [RHEA:17941]

Sub-pathway: succinate from succinyl-CoA (ligase route)
Step 1 of 1: succinate--CoA ligase (ADP-forming) (EC 6.2.1.5); succinate--CoA ligase (GDP-forming) (EC 6.2.1.4). Genes: sucD (SSP1520, Q49X33)
  succinate + ATP + CoA = succinyl-CoA + ADP + phosphate [RHEA:17661]
  GTP + succinate + CoA = succinyl-CoA + GDP + phosphate [RHEA:22120]
